# CD274
Organism: Gallus gallus

Ligands in cell-cell communication lists:
1. CD88: listed by ConnectomeDB2025; inferred from the human pair; PMID 37036990
2. PDCD1: listed by ConnectomeDB2025; inferred from the human pair; PMID 37389416